Polyketide sugar unit biosynthesis - Streptomyces huangiella
KEGG pathway shug00523
Organism: Streptomyces huangiella (Prokaryotes > Bacteria > Actinomycetota > Streptomyces)
Genes are placed on KEGG's reference pathway by orthology. The organism may not use every step.
Only part of this genome's gene assignments is listed here.
Class: Metabolism > Metabolism of terpenoids and polyketides

Reactions:
- dTDP-glucose => dTDP-4-oxo-6-deoxy-D-glucose. dTDP-glucose <=> dTDP-4-oxo-6-deoxy-D-glucose + H2O (R06513, EC 4.2.1.46). Catalysed by dTDP-glucose 4,6-dehydratase: rfbB (ABVG11_04245).

Modules complete in this genome:
- dTDP-6-deoxy-L-Tal biosynthesis, Glc-1P => dTDP-6-deoxy-L-Tal (M01022)
